A KEGG organism pathway
Organism: Aeromonas media (Prokaryotes > Bacteria > other Gammaproteobacteria > Aeromonas)
Projected from a reference pathway through KEGG orthologs, so not all of it need apply to this organism.
Only part of this genome's gene assignments is listed here.

[Reaction sequence 1]
(1) D-Fructose 6-phosphate => D-Glucosamine 6-phosphate. L-Glutamine + D-Fructose 6-phosphate <=> L-Glutamate + D-Glucosamine 6-phosphate (R00768, EC 2.6.1.16). Catalysed by glutamine---fructose-6-phosphate transaminase (isomerizing): B224_5397.
(2) D-Glucosamine 6-phosphate <=> alpha-D-Glucosamine 1-phosphate. alpha-D-Glucosamine 1-phosphate <=> D-Glucosamine 6-phosphate (R02060, EC 5.4.2.10). Catalysed by phosphoglucosamine mutase: B224_0852.
(3) alpha-D-Glucosamine 1-phosphate => N-Acetyl-alpha-D-glucosamine 1-phosphate. Acetyl-CoA + alpha-D-Glucosamine 1-phosphate <=> CoA + N-Acetyl-alpha-D-glucosamine 1-phosphate (R05332, EC 2.3.1.157). Catalysed by bifunctional UDP-N-acetylglucosamine pyrophosphorylase / glucosamine-1-phosphate N-acetyltransferase: B224_5387.
(4) N-Acetyl-alpha-D-glucosamine 1-phosphate => UDP-N-acetyl-alpha-D-glucosamine. UTP + N-Acetyl-alpha-D-glucosamine 1-phosphate <=> Diphosphate + UDP-N-acetyl-alpha-D-glucosamine (R00416, EC 2.7.7.23). Catalysed by bifunctional UDP-N-acetylglucosamine pyrophosphorylase / glucosamine-1-phosphate N-acetyltransferase: B224_5387.
(5) UDP-N-acetyl-alpha-D-glucosamine => UDP-N-acetyl-3-(1-carboxyvinyl)-D-glucosamine. Phosphoenolpyruvate + UDP-N-acetyl-alpha-D-glucosamine <=> UDP-N-acetyl-3-(1-carboxyvinyl)-D-glucosamine + Orthophosphate (R00660, EC 2.5.1.7). Catalysed by UDP-N-acetylglucosamine 1-carboxyvinyltransferase: B224_0016.
(6) UDP-N-acetyl-3-(1-carboxyvinyl)-D-glucosamine => UDP-N-acetylmuramate. UDP-N-acetylmuramate + NAD+ <=> UDP-N-acetyl-3-(1-carboxyvinyl)-D-glucosamine + NADH + H+ (R03191, EC 1.3.1.98). Catalysed by UDP-N-acetylmuramate dehydrogenase: B224_5010. Alternatively: UDP-N-acetylmuramate + NADP+ <=> UDP-N-acetyl-3-(1-carboxyvinyl)-D-glucosamine + NADPH + H+ (R03192, EC 1.3.1.98). Catalysed by UDP-N-acetylmuramate dehydrogenase: B224_5010.

[Reaction sequence 2]
(1) alpha-D-Glucose => alpha-D-Glucose 6-phosphate. ATP + alpha-D-Glucose <=> ADP + alpha-D-Glucose 6-phosphate (R01786, EC 2.7.1.2). Catalysed by glucokinase: B224_3336. Alternatively: Polyphosphate + alpha-D-Glucose <=> Polyphosphate + alpha-D-Glucose 6-phosphate (R02189, EC 2.7.1.63). Catalysed by polyphosphate glucokinase: B224_4396.
(2) alpha-D-Glucose 6-phosphate <=> D-Glucose 1-phosphate. D-Glucose 1-phosphate <=> alpha-D-Glucose 6-phosphate (R00959, EC 5.4.2.2). Catalysed by phosphoglucomutase: B224_3643.
(3) D-Glucose 1-phosphate <=> UDP-glucose. UTP + D-Glucose 1-phosphate <=> Diphosphate + UDP-glucose (R00289, EC 2.7.7.9). Catalysed by UTP--glucose-1-phosphate uridylyltransferase: B224_0539, B224_3396.

[Reaction sequence 3]
(1) 1,6-Anhydro-N-acetyl-beta-muramate => N-Acetylmuramic acid 6-phosphate. ATP + 1,6-Anhydro-N-acetyl-beta-muramate + H2O <=> ADP + N-Acetylmuramic acid 6-phosphate (R12755, EC 2.7.1.170). Catalysed by anhydro-N-acetylmuramic acid kinase: B224_1083.
(2) N-Acetylmuramic acid 6-phosphate => N-Acetylmuramate. N-Acetylmuramic acid 6-phosphate + H2O <=> N-Acetylmuramate + Orthophosphate (R11785, EC 3.1.3.105). Catalysed by N-acetyl-D-muramate 6-phosphate phosphatase: B224_2383.
(3) N-Acetylmuramate => N-Acetylmuramic acid alpha-1-phosphate. N-Acetylmuramate + ATP <=> N-Acetylmuramic acid alpha-1-phosphate + ADP (R11024, EC 2.7.1.221). Catalysed by N-acetylmuramate 1-kinase: B224_4360.
(4) N-Acetylmuramic acid alpha-1-phosphate => UDP-N-acetylmuramate. N-Acetylmuramic acid alpha-1-phosphate + UTP <=> UDP-N-acetylmuramate + Diphosphate (R11025, EC 2.7.7.99). Catalysed by N-acetyl-alpha-D-muramate 1-phosphate uridylyltransferase: B224_4359.

[Reaction sequence 4]
(1) UDP-glucose => UDP-glucuronate. UDP-glucose + H2O + 2 NAD+ <=> UDP-glucuronate + 2 NADH + 2 H+ (R00286, EC 1.1.1.22). Catalysed by UDPglucose 6-dehydrogenase: B224_3392, B224_4341.
(2) UDP-glucuronate <=> UDP-D-galacturonate (R01385, EC 5.1.3.6). Catalysed by UDP-glucuronate 4-epimerase: B224_4343.

[Further reactions]
N-Acetyl-D-glucosamine => N-Acetyl-D-glucosamine 6-phosphate. ATP + N-Acetyl-D-glucosamine <=> ADP + N-Acetyl-D-glucosamine 6-phosphate (R01201, EC 2.7.1.59). Catalysed by N-acetylglucosamine kinase: B224_3954.
D-Fructose 6-phosphate <=> D-Mannose 6-phosphate. D-Mannose 6-phosphate <=> D-Fructose 6-phosphate (R00772, EC 5.3.1.8). Catalysed by mannose-6-phosphate isomerase: B224_1274.
alpha-D-Galactose => alpha-D-Galactose 1-phosphate. ATP + alpha-D-Galactose <=> ADP + alpha-D-Galactose 1-phosphate (R01092, EC 2.7.1.6). Catalysed by galactokinase: B224_0638.
UDP-glucose <=> UDP-alpha-D-galactose (R00291, EC 5.1.3.2). Catalysed by UDP-glucose 4-epimerase: B224_0641, B224_4167, B224_5097.
D-Glucosamine 6-phosphate => D-Fructose 6-phosphate. D-Glucosamine 6-phosphate + H2O <=> D-Fructose 6-phosphate + Ammonia (R00765, EC 3.5.99.6). Catalysed by glucosamine-6-phosphate deaminase: B224_3657.
Chitin => N-Acetyl-D-glucosamine. Chitin + H2O <=> N-Acetyl-D-glucosamine + Chitin (R01206, EC 3.2.1.14). Catalysed by chitinase: B224_4317.
N-Acetyl-D-glucosamine 6-phosphate => D-Glucosamine 6-phosphate. N-Acetyl-D-glucosamine 6-phosphate + H2O <=> D-Glucosamine 6-phosphate + Acetate (R02059, EC 3.5.1.25). Catalysed by N-acetylglucosamine-6-phosphate deacetylase: B224_3659.
N-Acetyl-D-glucosamine => N-Acetyl-D-glucosamine 6-phosphate. Protein N(pi)-phospho-L-histidine + N-Acetyl-D-glucosamine <=> Protein histidine + N-Acetyl-D-glucosamine 6-phosphate (R05199, EC 2.7.1.193). Catalysed by sugar PTS system EIIA component: B224_3792; N-acetylglucosamine PTS system EIICBA or EIICB component: B224_0789.
N-Acetyl-D-glucosamine => N-Acetyl-alpha-D-glucosamine 1-phosphate. N-Acetyl-D-glucosamine + ATP <=> N-Acetyl-alpha-D-glucosamine 1-phosphate + ADP (R08968, EC 2.7.1.162, 2.7.1.-). Catalysed by N-acetylmuramate 1-kinase: B224_4360.
D-Glucosamine => D-Glucosamine 6-phosphate. ATP + D-Glucosamine <=> ADP + D-Glucosamine 6-phosphate (R01961, EC 2.7.1.8). Catalysed by glucosamine kinase: B224_1114.
Chitin => Chitobiose. Chitin + H2O <=> Chitobiose + Chitin (R02334, EC 3.2.1.14). Catalysed by chitinase: B224_4317.
Chitobiose => N-Acetyl-D-glucosamine. Chitobiose + H2O <=> 2 N-Acetyl-D-glucosamine (R00022, EC 3.2.1.52). Catalysed by beta-N-acetylhexosaminidase: B224_1238; hexosaminidase: B224_1113, B224_3655.
N-Acetylmuramate => N-Acetylmuramic acid 6-phosphate. N-Acetylmuramate + Protein N(pi)-phospho-L-histidine <=> N-Acetylmuramic acid 6-phosphate + Protein histidine (R08559, EC 2.7.1.192). Catalysed by sugar PTS system EIIA component: B224_3792.
alpha-D-Glucose 6-phosphate <=> beta-D-Fructose 6-phosphate (R02740, EC 5.3.1.9). Catalysed by glucose-6-phosphate isomerase: B224_5260.
alpha-D-Glucose 6-phosphate <=> D-Fructose 6-phosphate (R13199, EC 5.3.1.9). Catalysed by glucose-6-phosphate isomerase: B224_5260.
D-Glucose 1-phosphate => dTDP-glucose. dTTP + D-Glucose 1-phosphate <=> Diphosphate + dTDP-glucose (R02328, EC 2.7.7.24). Catalysed by glucose-1-phosphate thymidylyltransferase: B224_3399.
D-Fructose => D-Fructose 6-phosphate. ATP + D-Fructose <=> ADP + D-Fructose 6-phosphate (R00760, EC 2.7.1.4). Catalysed by fructokinase: B224_0185.
D-Glucose => alpha-D-Glucose 6-phosphate. Protein N(pi)-phospho-L-histidine + D-Glucose <=> Protein histidine + alpha-D-Glucose 6-phosphate (R02738, EC 2.7.1.199). Catalysed by sugar PTS system EIIA component: B224_3792; glucose PTS system EIICB or EIICBA component: B224_4073.

The pathway described above: Amino sugar and nucleotide sugar metabolism - Aeromonas media
KEGG pathway amed00520
Class: Metabolism > Glycan biosynthesis and metabolism

[Modules complete in this genome]
UDP-Glc biosynthesis, Glc => UDP-Glc (M00549)
UDP-Gal biosynthesis, Gal => UDP-Gal (M00554)
UDP-GlcNAc biosynthesis, prokaryotes, Fru-6P => UDP-GlcNAc (M00909)
UDP-MurNAc biosynthesis, Fru-6P => UDP-MurNAc (M00995)
UDP-GlcA/GalA biosynthesis, UDP-Glc => UDP-GlcA => UDP-GalA (M00999)
UDP-MurNAc biosynthesis, anhMurNAc => UDP-MurNAc (M00996)
